Organism: Chromochloris zofingiensis
Source: CzofingiensisCyc enzyme list, placed on PMN pathways by enzyme name (computationally predicted pathway/genome database)

Reactions in order:
1. D-glucopyranose + ATP => D-glucopyranose 6-phosphate + ADP + H+ (EC 2.7.1.1, 2.7.1.2)
   enzyme: hexokinase, encoded by Cz07g26230, Cz13g07170, Cz15g01050
   enzyme: glucokinase, encoded by Cz06g03010
2. α-D-glucose 6-phosphate <=> β-D-fructofuranose 6-phosphate (EC 5.3.1.9)
   enzyme: glucose-6-phosphate isomerase, encoded by Cz01g30020
3. L-glutamine + β-D-fructofuranose 6-phosphate <=> L-glutamate + D-glucosamine 6-phosphate (EC 2.6.1.16)
   no enzyme is linked to this step in the database
4. D-glucosamine 6-phosphate + acetyl-CoA => N-acetyl-D-glucosamine 6-phosphate + H+ + coenzyme A (EC 2.3.1.4)
   enzyme: glucosamine-6-phosphate acetyltransferase, encoded by Cz06g13180
5. N-acetyl-D-glucosamine 6-phosphate => N-acetyl-α-D-glucosamine 1-phosphate (EC 5.4.2.3)
   enzyme: phosphoacetylglucosamine mutase, encoded by Cz12g09030
6. UTP + N-acetyl-α-D-glucosamine 1-phosphate + H+ => UDP-N-acetyl-α-D-glucosamine + diphosphate (EC 2.7.7.23)
   enzyme: N-acetylglucosamine-1-phosphate uridyltransferase, encoded by Cz04g21070, Cz16g00020

Genes (9): Cz07g26230, Cz13g07170, Cz15g01050, Cz06g03010, Cz01g30020, Cz06g13180, Cz12g09030, Cz04g21070, Cz16g00020

Pathway name: UDP-N-acetyl-D-glucosamine biosynthesis II

Identifier: UDPNACETYLGALSYN-PWY
Synonyms: UDP-N-acetylgalactosamine biosynthesis; hexosamine biosynthetic pathway
Pathway class: UDP-N-acetyl-D-glucosamine Biosynthesis
Evidence in the reference record: computational

Summary (from the reference record of this pathway):
General Information: UDP-N-acetyl-α-D-glucosamine (UDP-GlcNAc) plays an important role in protein and lipid glycosylation in eukaryotes. The glycans on cell surface glycoproteins are instrumental for cell-cell or cell-matrix interactions, although their exact function is poorly understood [PMID 8278542]. Asn (N)-linked glycans (N-glycans) are components of most membrane-associated and secreted proteins in eukaryotic cells. N-glycans are assembled by the initial step of the transfer of a synthesized dolichol-linked oligosaccharide precursor en bloc to a nascent polypeptide chain in the endoplasmic reticulum (see dolichyl-diphosphooligosaccharide biosynthesis) [PMID 17138701]. UDP-GlcNAc also involves the generation of glycosylphosphatidylinositol linkers for anchoring a variety of cell surface molecules to the plasma membrane. Glycosylphosphatidylinositol assembly initiates with the transfer of GlcNAc from UDP-GlcNAc to an L-1-phosphatidyl-inositol (see reaction an L-1-phosphatidyl-inositol + UDP-N-acetyl-α-D-glucosamine = a 6-(N-acetyl-α-D-glucosaminyl)-1-phosphatidyl-1D-myo-inositol + UDP + H+) [PMID 15772281], which is catalyzed by O-linked N-acetylglucosamine transferases (OGTs). OGT activity is required during gametogenesis and embryogenesis [PMID 12136030]. Generation of UDP-GlcNAc is possible by both de novo synthesis (this pathway) and salvage pathways, and the respective enzymes have been identified. In Arabidopsis, enzymes have been predicted to catalyze all the steps of this pathway, but their catalytic activities remain to be ascertained.
